Organism: Lactuca sativa
Source: MapMan bin assignment (PLAZA 5.0)

Genes assigned to this bin (8):
Lsat_1_v5_gn_6_90220, Lsat_1_v5_gn_6_90100, Lsat_1_v5_gn_6_90160, Lsat_1_v5_gn_3_2341, Lsat_1_v5_gn_6_7540, Lsat_1_v5_gn_6_90200, Lsat_1_v5_gn_3_2361, Lsat_1_v5_gn_5_45600

MapMan bin: Protein homeostasis > proteolysis > cysteine-type peptidase activities > C13-class asparaginyl endopeptidase (Legumain)
Identifier: 19.4.1.3
Parent bin: Protein homeostasis > proteolysis > cysteine-type peptidase activities
